L-threonine degradation via oxydo-reductase pathway in Caballeronia hypogeia

Class: Amino-acid degradation. Proteins placed by automatic annotation (unreviewed entries).

Sub-pathway: glycine from L-threonine
Step 1 of 2: L-threonine 3-dehydrogenase (EC 1.1.1.103). Genes: tdh (AWB79_03593, A0A158BF47)
  L-threonine + NAD(+) = (2S)-2-amino-3-oxobutanoate + NADH + H(+) [RHEA:13161]
Step 2 of 2: glycine C-acetyltransferase (EC 2.3.1.29). Genes: kbl (AWB79_03592, A0A158BFG4)
  glycine + acetyl-CoA = (2S)-2-amino-3-oxobutanoate + CoA [RHEA:20736]
